Peroxisome - Sporosarcina ureilytica
KEGG pathway surl04146
Organism: Sporosarcina ureilytica (Prokaryotes > Bacteria > Bacilli > Sporosarcina)
Projected from a reference pathway through KEGG orthologs, so not all of it need apply to this organism.
Class: Cellular Processes > Transport and catabolism

Genes
- BI350_06085: carnitine dehydratase [K01796; EC 5.1.99.4]
- BI350_06100: hypothetical protein [K01897; EC 6.2.1.3]
- BI350_06905: long-chain fatty acid--CoA ligase [K01897; EC 6.2.1.3]
- BI350_07170: long-chain fatty acid--CoA ligase [K01897; EC 6.2.1.3]
- BI350_13940: long-chain fatty acid--CoA ligase [K01897; EC 6.2.1.3]
- BI350_03245: mevalonate kinase [K00869; EC 2.7.1.36]
- BI350_06575: NADP-dependent isocitrate dehydrogenase [K00031; EC 1.1.1.42]
- BI350_07655: hydroxymethylglutaryl-CoA lyase [K01640; EC 4.1.3.4]
- BI350_12030: hydroxymethylglutaryl-CoA lyase [K01640; EC 4.1.3.4]
- BI350_03205: catalase HPII [K03781; EC 1.11.1.6]
- BI350_09055: catalase [K03781; EC 1.11.1.6]
- BI350_12765: catalase HPII [K03781; EC 1.11.1.6]
- BI350_02505: superoxide dismutase [K04565; EC 1.15.1.1]
- BI350_10145: superoxide dismutase [K04564; EC 1.15.1.1]
